Nonribosomal peptide structures - Burkholderia glumae BGR1
KEGG pathway bgl01054
Organism: Burkholderia glumae BGR1 (Prokaryotes > Bacteria > Betaproteobacteria > Burkholderia)
The steps and any description are KEGG's general ones. This genome's genes are matched to them by orthology.
Class: Metabolism > Metabolism of terpenoids and polyketides

Genes:
* bglu_1g24890: Aspartate racemase [K01779; EC 5.1.1.13]
* bglu_2g03010: Aspartate racemase [K01779; EC 5.1.1.13]
